One subsystem of EMBL GEMs Brevibacillus laterosporus LMG 15441, a genome-scale metabolic model of Brevibacillus laterosporus LMG 15441: 3 reactions and 5 genes.
The model file names no subsystems; reactions are grouped by the subsystem or pathway that their identifiers have in BiGG, VMH, KEGG or MetaCyc, so a group may be only a fragment of its pathway.

- 2-Oxoglutarate + CoA + H+ + Oxidized ferredoxin → CO2 + Succinyl-CoA + Reduced ferredoxin in the cytosol. 2-oxoglutarate synthase (rev) (EC 1.2.7.3), encoded by WP_003337013.1 and WP_003337014.1.
- ATP + Bicarbonate + Pyruvate → ADP + H+ + Oxaloacetate + Phosphate in the cytosol. Pyruvate carboxylase (EC 6.4.1.1), encoded by WP_003338681.1.
- NAD+ + Dihydrolipoamide → H+ + NADH + Lipoamide in the cytosol. Pyruvate dehydrogenase (dihydrolipoamide dehydrogenase) reversible (EC 1.8.1.4), encoded by WP_003335911.1 or WP_003338543.1.

Subsystem: TCA cycle